L-homocysteine biosynthesis in Sphingomonas melonis TY

Class: Amino-acid biosynthesis. Proteins placed by automatic annotation (unreviewed entries).

Sub-pathway: L-homocysteine from S-adenosyl-L-homocysteine
Step 1 of 1: adenosylhomocysteinase (EC 3.13.2.1). Genes: ahcY (AVM11_10035, A0A175Y079)
  S-adenosyl-L-homocysteine + H2O = L-homocysteine + adenosine [RHEA:21708]
